Organism: Rubinisphaera brasiliensis DSM 5305, genome GCF_000165715.2 (Planctomycetota); 1 of 17 orthologous groups of one pathway present.

- Ycf37, Photosystem I assembly protein Ycf37, contains TPR repeats (COG5714): PLABR_RS01640 (WP_013626697.1, 436 aa), PLABR_RS10310 (WP_013628375.1, 318 aa)
Not found in this genome: PsaA (COG5701), PsaB (COG5702), PsaC (COG5703), PsaD (COG5704), PsaE (COG5705), PsaF (COG5706), PsaI (COG5707), PsaJ (COG5708), PsaK (COG5709), PsaL (COG5710), PsaM (COG5711), Ycf4 (COG5712), Ycf3 (COG5713), Ycf33 (COG5715), LHCA5 (COG5743), PsaX (COG5745)

Pathway or system: Photosystem I.
